Organism: Rattus norvegicus (translated from human by orthology)
Evidence: text mining, prediction, high-throughput screens or automatic expansion of pathway diagrams; not curated as such by hand

Text-mined or predicted regulation:
Transcription factors without a cited paper, each regulates transcription of [this gene product]: A0A8I5ZMQ8, A6KC47, E2f4, Egr1, Esr1, Ets1, Fos, Gata2, Mitf, Spi1, Tfap2c [PAZAR, DoRothEA confidence D]; A6JIQ4 [ENCODE-proximal]

Target: C2cd5
Identifier: A0A0G2K543